Organism: Candidatus Nitrosacidicoccus tergens. Proteins placed by automatic annotation (unreviewed entries).

Member: UDP-glucose 4-epimerase (EC 5.1.3.2). Genes: exoB (NSCAC_0338, A0A7G1Q7U8)
  UDP-alpha-D-glucose = UDP-alpha-D-galactose [RHEA:22168]

Pathway: galactose metabolism (carbohydrate metabolism) in Candidatus Nitrosacidicoccus tergens.
